Glycogen metabolism in Trachymyrmex cornetzi

Class: Glycan biosynthesis. Proteins placed by automatic annotation (unreviewed entries).

Other members. Genes: ALC57_05937 (A0A151J9M1), ALC57_03813 (A0A195EFX6)
